RNA biosynthesis > RNA polymerase III-dependent transcription > TFIIIc transcription factor complex > component TFC2/YY1
Beta vulgaris subsp. vulgaris, MapMan bin assignment (MapMan store resource 534)

Identifier: 15.4.4.2
Parent bin: RNA biosynthesis > RNA polymerase III-dependent transcription > TFIIIc transcription factor complex

Genes assigned to this bin (1):
- bv2_038430_ynft
